Fatty acid biosynthesis in Salisediminibacterium halotolerans

Class: Lipid metabolism. Proteins placed by automatic annotation (unreviewed entries).

Member: beta-ketoacyl-[acyl-carrier-protein] synthase III (EC 2.3.1.180); branched-chain beta-ketoacyl-[acyl-carrier-protein] synthase (EC 2.3.1.300). Genes: fabH (SAMN05444126_12018, A0A1H9VE17)
  malonyl-[ACP] + acetyl-CoA + H(+) = 3-oxobutanoyl-[ACP] + CO2 + CoA [RHEA:12080]
  2-methylpropanoyl-CoA + malonyl-[ACP] + H(+) = 4-methyl-3-oxopentanoyl-[ACP] + CO2 + CoA [RHEA:42268]
  butanoyl-CoA + malonyl-[ACP] + H(+) = 3-oxohexanoyl-[ACP] + CO2 + CoA [RHEA:42248]
  hexanoyl-CoA + malonyl-[ACP] + H(+) = 3-oxooctanoyl-[ACP] + CO2 + CoA [RHEA:42256]
  3-methylbutanoyl-CoA + malonyl-[ACP] + H(+) = 5-methyl-3-oxohexanoyl-[ACP] + CO2 + CoA [RHEA:42272]
  propanoyl-CoA + malonyl-[ACP] + H(+) = 3-oxopentanoyl-[ACP] + CO2 + CoA [RHEA:42244]
  (2S)-2-methylbutanoyl-CoA + malonyl-[ACP] + H(+) = (4S)-4-methyl-3-oxohexanoyl-[ACP] + CO2 + CoA [RHEA:42276]
  pentanoyl-CoA + malonyl-[ACP] + H(+) = 3-oxoheptanoyl-[ACP] + CO2 + CoA [RHEA:42252]
  heptanoyl-CoA + malonyl-[ACP] + H(+) = 3-oxononanoyl-[ACP] + CO2 + CoA [RHEA:42260]
Member: 3-oxoacyl-[acyl-carrier-protein] reductase (EC 1.1.1.100). Genes: SAMN05444126_10293 (A0A1H9PZG5), SAMN05444126_104121 (A0A1H9RE94)
  a (3R)-hydroxyacyl-[ACP] + NADP(+) = a 3-oxoacyl-[ACP] + NADPH + H(+) [RHEA:17397]
Member: beta-ketoacyl-[acyl-carrier-protein] synthase I (EC 2.3.1.41); beta-ketoacyl-[acyl-carrier-protein] synthase II (EC 2.3.1.179). Genes: SAMN05444126_12017 (A0A1H9VFJ2)
  a fatty acyl-[ACP] + malonyl-[ACP] + H(+) = a 3-oxoacyl-[ACP] + holo-[ACP] + CO2 [RHEA:22836]
  (9Z)-hexadecenoyl-[ACP] + malonyl-[ACP] + H(+) = 3-oxo-(11Z)-octadecenoyl-[ACP] + holo-[ACP] + CO2 [RHEA:55040]
Other members. Genes: SAMN05444126_101202 (A0A1H9PH34), acpP (SAMN05444126_10294, A0A1H9PZ86)
